Ascorbate biosynthesis

Organism: Olea europaea
Source: Plant Reactome R-OEU-1119410; GO: L-ascorbic acid biosynthetic process (GO:0019853)

Inferred computationally, by protein orthology, from the curated rice pathway; names of forms and residue numbers follow that pathway's proteins.

Part of: Cofactor biosyntheses

Steps in order:

Step 1. Conversion of G6P to F6P
Outputs: Fru(6)P
Location: cytosol
Catalyst: glucose 6-phosphate isomerases, glucose-6-phosphate isomerase activity (EC 5.3.1.9)
Where:
  Fru(6)P = beta-D-fructofuranose 6-phosphate(2-)
  glucose 6-phosphate isomerases = any of Homologues of glucose-6-phosphate isomerase A, OE9A066028
  Homologues of glucose-6-phosphate isomerase A = any of OE9A062146, OE9A114686, OE9A099218
Next: step 2
Leads on, in another pathway, to: mannose-6-phosphate->fructose-6-phosphate (in Mannose degradation)

Step 2. Conversion of F6P to M6P
Fru(6)P => Man6P
Location: cytosol
Catalyst: Homologues of mannose-6-phosphate isomerase, mannose-6-phosphate isomerase activity (EC 5.3.1.8)
Where:
  Man6P = D-mannopyranose 6-phosphate(2-)
  Homologues of mannose-6-phosphate isomerase = any of OE9A121576, OE9A091885
Follows, from another pathway: Mannokinase (in GDP-mannose metabolism)
Next: step 3

Step 3. Conversion of M6P to M1P
Man6P => alpha-D-mannose 1-phosphate
Location: cytosol
Catalyst: Homologues of phosphomannomutase, phosphomannomutase activity (EC 5.4.2.8)
Where:
  Homologues of phosphomannomutase = any of OE9A067095, OE9A053420
Follows, from another pathway: Mannokinase (in GDP-mannose metabolism)
Next: step 4

Step 4. Conversion of M1P to GDP-mannose
alpha-D-mannose 1-phosphate + GTP => GDP-Man + PPi
Location: cytosol
Catalyst: Homologues of mannose-1-phosphate guanyltransferase, mannose-1-phosphate guanylyltransferase (GTP) activity (EC 2.7.7.13)
Where:
  GDP-Man = GDP-alpha-D-mannose(2-)
  Homologues of mannose-1-phosphate guanyltransferase = any of OE9A046341, OE9A063920, OE9A083660, OE9A031642, OE9A080576, OE9A106967
Next: step 5

Step 5. Conversion of GDP-mannose to GDP-galactose
GDP-Man => GDP-L-galactose
Location: cytosol
Catalyst: Homologues of GDP-D-mannose-3,5-epimerase, GDP-mannose 3,5-epimerase activity (EC 5.1.3.18)
Where:
  Homologues of GDP-D-mannose-3,5-epimerase = any of OE9A004844, OE9A042709, OE9A100168

Step 6. Conversion of G1P to L-Gal
alpha-L-galactose-1-phosphate [cytosol] + H2O => L-galactose [cytosol] + Pi [cytosol]
Catalyst: Homologues of IMP-1 [cytosol], L-galactose-1-phosphate phosphatase activity
Where:
  alpha-L-galactose-1-phosphate = beta-L-galactose 1-phosphate
  L-galactose = alpha-L-galactose
  Homologues of IMP-1 = any of OE9A089872, OE9A067254, OE9A011758, OE9A043218
Next: step 7

Step 7. Conversion of L-Gal to L-galactono-1,4-lactone
NAD+ + L-galactose => NADH + H+ + L-galactono-1,4-lactone
Location: cytosol
Catalyst: OE9A010669, L-galactose dehydrogenase activity (EC 1.1.1.316)
Next: step 8

Step 8. Formation of ascorbate from L-galactono-1,4-lactone
2 ferricytochrome c [mitochondrial inner membrane] + L-galactono-1,4-lactone [cytosol] => 2 ferrocytochrome c [mitochondrial inner membrane] + 3 H+ [mitochondrial intermembrane space] + AscH- [cytosol]
Catalyst: Homologues of FAD-binding and arabino-lactone oxidase domains containing protein [mitochondrial inner membrane], galactonolactone dehydrogenase activity (EC 1.3.2.3)
Where:
  AscH- = L-ascorbate
  Homologues of FAD-binding and arabino-lactone oxidase domains containing protein = any of OE9A003889, OE9A088768, OE9A053023

Genes (25): OE9A003889, OE9A004844, OE9A010669, OE9A011758, OE9A031642, OE9A042709, OE9A043218, OE9A046341, OE9A053023, OE9A053420, OE9A062146, OE9A063920, OE9A066028, OE9A067095, OE9A067254, OE9A080576, OE9A083660, OE9A088768, OE9A089872, OE9A091885, OE9A099218, OE9A100168, OE9A106967, OE9A114686, OE9A121576